2-deoxy-D-ribose 1-phosphate degradation in Rhodonellum psychrophilum GCM71 = DSM 17998

Class: Carbohydrate degradation. Proteins placed by automatic annotation (unreviewed entries).

Sub-pathway: D-glyceraldehyde 3-phosphate and acetaldehyde from 2-deoxy-alpha-D-ribose 1-phosphate
Step 2 of 2: deoxyribose-phosphate aldolase (EC 4.1.2.4). Genes: deoC (P872_00765, U5C1X6)
  2-deoxy-D-ribose 5-phosphate = D-glyceraldehyde 3-phosphate + acetaldehyde [RHEA:12821]
